# DNA damage response > nucleotide excision repair (NER) > DNA repair endonuclease (XPG)

Organism: Aquilegia oxysepala
Source: MapMan bin assignment (PLAZA 5.0)

Genes assigned to this bin (1):
- Aqoxy3G03052

Identifier: 14.6.5
Parent bin: DNA damage response > nucleotide excision repair (NER)
